L-threonine degradation via oxydo-reductase pathway in Hymenobacter ginkgonis

Class: Amino-acid degradation. Proteins placed by automatic annotation (unreviewed entries).

Sub-pathway: glycine from L-threonine
Step 2 of 2: glycine C-acetyltransferase (EC 2.3.1.29). Genes: kbl (GO988_07630, A0A7K1TCZ3)
  glycine + acetyl-CoA = (2S)-2-amino-3-oxobutanoate + CoA [RHEA:20736]
